A KEGG organism pathway
Organism: Candidatus Protochlamydia naegleriophila (Prokaryotes > Bacteria > Chlamydiota > Protochlamydia)
Projected from a reference pathway through KEGG orthologs, so not all of it need apply to this organism.

## Reactions
  3-Methyl-2-oxobutanoic acid => L-Valine. L-Valine + H2O + NAD+ <=> 3-Methyl-2-oxobutanoic acid + Ammonia + NADH + H+ (R01434, EC 1.4.1.9). Catalysed by leucine dehydrogenase: ldh (PNK_0245).
  (S)-3-Methyl-2-oxopentanoic acid => L-Isoleucine. L-Isoleucine + NAD+ + H2O <=> (S)-3-Methyl-2-oxopentanoic acid + Ammonia + NADH + H+ (R02196, EC 1.4.1.9). Catalysed by leucine dehydrogenase: ldh.
  L-Leucine <=> 4-Methyl-2-oxopentanoate. L-Leucine + H2O + NAD+ <=> 4-Methyl-2-oxopentanoate + Ammonia + NADH + H+ (R01088, EC 1.4.1.9). Catalysed by leucine dehydrogenase: ldh.

Name of this pathway: Valine, leucine and isoleucine biosynthesis - Candidatus Protochlamydia naegleriophila
KEGG pathway pnl00290
Class: Metabolism > Amino acid metabolism
